Nucleotide excision repair - Blastococcus montanus
KEGG pathway bmon03420
Organism: Blastococcus montanus (Prokaryotes > Bacteria > Actinomycetota > Blastococcus)
Projected from a reference pathway through KEGG orthologs, so not all of it need apply to this organism.
Only part of this genome's gene assignments is listed here.
Class: Genetic Information Processing > Replication and repair

[Genes]
* ligA (ABDB74_15915): DNA ligase (NAD+) [K01972; EC 6.5.1.2]
* polA (ABDB74_08255): DNA polymerase I [K02335; EC 2.7.7.7]
* uvrA (ABDB74_12805): excinuclease ABC subunit A [K03701]
* uvrB (ABDB74_12845): excinuclease ABC subunit B [K03702]
* uvrC (ABDB74_12795): excinuclease ABC subunit C [K03703]
* mfd (ABDB74_03340): transcription-repair coupling factor (superfamily II helicase) [K03723; EC 5.6.2.4]
